A KEGG organism pathway
Organism: Paenibacillus urinalis (Prokaryotes > Bacteria > Bacilli > Paenibacillus)
Projected from a reference pathway through KEGG orthologs, so not all of it need apply to this organism.

## Interactions and regulation (reference wiring, genes placed by orthology)
- bla inhibits beta-Lactam antibiotics.
- beta-Lactam antibiotics inhibits PUW25_18110 [pbp1b] and PUW25_16370 [pbp2A].
- beta-Lactam antibiotics indirectly activates PUW25_18560 [oppA] group (PUW25_18560 [oppA], PUW25_18555 [oppB], PUW25_18550 [oppC], PUW25_15750 [oppD], PUW25_18545 [oppD], PUW25_15745 [oppF], PUW25_18540 [oppF]).
- beta-Lactam antibiotics activates PUW25_13235 [blaR1].
- PUW25_13235 [blaR1] inhibits blaI.
- blaI represses expression of bla.
- PUW25_18560 [oppA] group indirectly activates nagZ.
- nagZ indirectly inhibits blaI.

## Genes
- nagZ (PUW25_01430): beta-N-acetylhexosaminidase [K01207; EC 3.2.1.52]
- nagZ (PUW25_21555): beta-N-acetylhexosaminidase [K01207; EC 3.2.1.52]
- PUW25_18560: peptide ABC transporter substrate-binding protein [K15580]
- PUW25_18555: ABC transporter permease [K15581]
- PUW25_18550: ABC transporter permease [K15582]
- PUW25_15750: ABC transporter ATP-binding protein [K15583]
- PUW25_18545: ABC transporter ATP-binding protein [K15583]
- PUW25_15745: dipeptide/oligopeptide/nickel ABC transporter ATP-binding protein [K10823]
- PUW25_18540: ATP-binding cassette domain-containing protein [K10823]
- PUW25_13235: BlaR1 family beta-lactam sensor/signal transducer [K02172]
- blaI (PUW25_13230): penicillinase repressor BlaI [K02171]
- bla (PUW25_13240): class A beta-lactamase [K17836; EC 3.5.2.6]
- PUW25_18110: transglycosylase domain-containing protein [K03693]
- PUW25_16370: PBP1A family penicillin-binding protein [K12555; EC 2.4.99.28, 3.4.16.4]

The pathway described above: beta-Lactam resistance - Paenibacillus urinalis
KEGG pathway pui01501
Class: Human Diseases > Drug resistance: antimicrobial

## Modules complete in this genome
- beta-Lactam resistance, Bla system (M00627)
